Riboflavin biosynthesis in Georgenia ruanii

Class: Cofactor biosynthesis. Proteins placed by automatic annotation (unreviewed entries).

Sub-pathway: 2-hydroxy-3-oxobutyl phosphate from D-ribulose 5-phosphate
Step 1 of 1: 3,4-dihydroxy-2-butanone-4-phosphate synthase (EC 4.1.99.12); GTP cyclohydrolase II (EC 3.5.4.25). Genes: ribB (GB882_08455, A0A7J9UVR4)
  D-ribulose 5-phosphate = (2S)-2-hydroxy-3-oxobutyl phosphate + formate + H(+) [RHEA:18457]
  GTP + 4 H2O = 2,5-diamino-6-hydroxy-4-(5-phosphoribosylamino)-pyrimidine + formate + 2 phosphate + 3 H(+) [RHEA:23704]

Sub-pathway: 5-amino-6-(D-ribitylamino)uracil from GTP
Step 1 of 4: GTP cyclohydrolase II (EC 3.5.4.25). Genes: ribA (GB882_13995, A0A7J9V1D9)
  GTP + 4 H2O = 2,5-diamino-6-hydroxy-4-(5-phosphoribosylamino)-pyrimidine + formate + 2 phosphate + 3 H(+) [RHEA:23704]
Step 2 of 4: diaminohydroxyphosphoribosylaminopyrimidine deaminase (EC 3.5.4.26); 5-amino-6-(5-phosphoribosylamino)uracil reductase (EC 1.1.1.193). Genes: ribD (GB882_08465, A0A7J9UVS0)
  2,5-diamino-6-hydroxy-4-(5-phosphoribosylamino)-pyrimidine + H2O + H(+) = 5-amino-6-(5-phospho-D-ribosylamino)uracil + NH4(+) [RHEA:21868]
  5-amino-6-(5-phospho-D-ribitylamino)uracil + NADP(+) = 5-amino-6-(5-phospho-D-ribosylamino)uracil + NADPH + H(+) [RHEA:17845]

Sub-pathway: riboflavin from 2-hydroxy-3-oxobutyl phosphate and 5-amino-6-(D-ribitylamino)uracil
Step 1 of 2: 6,7-dimethyl-8-ribityllumazine synthase (EC 2.5.1.78). Genes: ribH (GB882_08450, A0A7J9UVP4)
  (2S)-2-hydroxy-3-oxobutyl phosphate + 5-amino-6-(D-ribitylamino)uracil = 6,7-dimethyl-8-(1-D-ribityl)lumazine + phosphate + 2 H2O + H(+) [RHEA:26152]
